AGORA2 Enterococcus raffinosus ATCC 49464: ROS detoxification
Organism: Enterococcus raffinosus ATCC 49464
3 reactions and 4 genes.

reaction | equation | compartment | EC | gene rule | PMID
Superoxide Dismutase | 2 H+ + 2 superoxide -> Hydrogen peroxide + O2 | cytosol | 1.15.1.1 | UAK_RS13610 | -
hydrogen peroxide reductase (thioredoxin) | Hydrogen peroxide + Reduced thioredoxin -> 2 H2O + Oxidized thioredoxin | cytosol | 1.11.1.7 | UAK_RS05760 or UAK_RS06095 | -
Hydrogen-Peroxide:Hydrogen-Peroxide Oxidoreductase Ec:1.11.1.6 | 2 Hydrogen peroxide -> 2 H2O + O2 | cytosol | 1.11.1.6 | UAK_RS03485 | -

Genes: UAK_RS13610, UAK_RS05760, UAK_RS06095, UAK_RS03485